Base excision repair - Staphylococcus auricularis
KEGG pathway saul03410
Organism: Staphylococcus auricularis (Prokaryotes > Bacteria > Bacilli > Staphylococcus)
Genes are placed on KEGG's reference pathway by orthology. The organism may not use every step.
Class: Genetic Information Processing > Replication and repair

## Genes
nth (I6G39_06275): endonuclease III [K10773; EC 3.2.2.-, 4.2.99.18]
I6G39_01960: uracil-DNA glycosylase [K03648; EC 3.2.2.27]
mutY (I6G39_04180): A/G-specific adenine glycosylase [K03575; EC 3.2.2.31]
I6G39_02470: DNA-3-methyladenine glycosylase [K03652; EC 3.2.2.21]
mutM (I6G39_05190): bifunctional DNA-formamidopyrimidine glycosylase/DNA-(apurinic or apyrimidinic site) lyase [K10563; EC 3.2.2.23, 4.2.99.18]
I6G39_05305: DNA-3-methyladenine glycosylase I [K01246; EC 3.2.2.20]
I6G39_05775: deoxyribonuclease IV [K01151; EC 3.1.21.2]
polA (I6G39_05185): DNA polymerase I [K02335; EC 2.7.7.7]
recJ (I6G39_05415): single-stranded-DNA-specific exonuclease RecJ [K07462; EC 3.1.-.-]
ligA (I6G39_04000): NAD-dependent DNA ligase LigA [K01972; EC 6.5.1.2]
